IMP biosynthesis via salvage pathway in Allomesorhizobium camelthorni

Class: Purine metabolism. Proteins placed by automatic annotation (unreviewed entries).

Sub-pathway: IMP from hypoxanthine
Step 1 of 1: hypoxanthine phosphoribosyltransferase (EC 2.4.2.8). Genes: hpt (G6N73_20510, A0A6G4WFC9)
  IMP + diphosphate = hypoxanthine + 5-phospho-alpha-D-ribose 1-diphosphate [RHEA:17973]
  GMP + diphosphate = guanine + 5-phospho-alpha-D-ribose 1-diphosphate [RHEA:25424]
